Amino acid metabolism > degradation > branched-chain amino acid > leucine > methylcrotonoyl-CoA carboxylase heterodimer > subunit alpha
Chenopodium quinoa, MapMan bin assignment (PLAZA 5.0)

Identifier: 4.2.7.5.1.1
Parent bin: Amino acid metabolism > degradation > branched-chain amino acid > leucine > methylcrotonoyl-CoA carboxylase heterodimer

Genes assigned to this bin (1):
- AUR62011989
